A KEGG organism pathway
Organism: Borreliella garinii CIP 103362 (Prokaryotes > Bacteria > Spirochaetota > Borreliella)
Genes are placed on KEGG's reference pathway by orthology. The organism may not use every step.

Interactions and regulation (reference wiring, genes placed by orthology)
Orthophosphate is linked to the complex of BLA33_03200 [pstB] + BLA33_03205 [pstA] + BLA33_03210 [pstC] + BLA33_03215 [pstS] (relation type not given).
Spermidine/Putrescine is linked to the complex of BLA33_01025 [potA] + BLA33_01030 [potB] + BLA33_01035 [potC] + BLA33_01040 [potD] (relation type not given).
Lipoprotein is linked to the complex of BLA33_03885 [lolD] + BLA33_03880 [lolC_E_F]/BLA33_03890 [lolC_E_F] (relation type not given).
Lipopolysaccharide is linked to the complex of BLA33_01930 [lptB] + BLA33_00180 [lptG] + BLA33_00185 [lptF] (relation type not given).
Betaine/Choline/L-Proline is linked to the complex of BLA33_03560 [proV] + BLA33_03565 [proW] + BLA33_03570 [proX] (relation type not given).
Oligopeptide is linked to the complex of BLA33_02640 [oppF] + BLA33_02645 [oppD] + BLA33_02650 [oppC] + BLA33_02655 [oppB] + BLA33_05420 [oppA] group (BLA33_05420 [oppA], BLA33_04410 [oppA], BLA33_02660 [oppA], BLA33_02665 [oppA], BLA33_02670 [oppA]) (relation type not given).
Adenosine/Inosine/Uridine is linked to the complex of BLA33_02390 [bmpA] group (BLA33_02390 [bmpA], BLA33_02385 [bmpA], BLA33_02395 [bmpA], BLA33_02400 [bmpA], BLA33_02405 [bmpA], BLA33_02410 [bmpA]) + BLA33_00840 [nupC] + BLA33_00850 [nupA] + BLA33_00845 [nupB] (relation type not given).

Genes
BLA33_01040: spermidine/putrescine ABC transporter substrate-binding protein [K11069]
BLA33_01035: spermidine/putrescine ABC transporter permease [K11070]
BLA33_01030: ABC transporter permease [K11071]
BLA33_01025: spermidine/putrescine ABC transporter ATP-binding protein [K11072; EC 7.6.2.11]
BLA33_03570: glycine/betaine ABC transporter substrate-binding protein [K02002]
BLA33_03565: glycine/betaine ABC transporter permease [K02001]
BLA33_03560: glycine/betaine ABC transporter ATP-binding protein [K02000; EC 7.6.2.9]
BLA33_02390: BMP family ABC transporter substrate-binding protein [K07335]
BLA33_02385: BMP family ABC transporter substrate-binding protein [K07335]
BLA33_02395: BMP family ABC transporter substrate-binding protein [K07335]
BLA33_02400: hypothetical protein [K07335]
BLA33_02405: BMP family ABC transporter substrate-binding protein [K07335]
BLA33_02410: BMP family ABC transporter substrate-binding protein [K07335]
BLA33_00845: sugar ABC transporter permease [K23535]
BLA33_00840: sugar ABC transporter permease [K23536]
BLA33_00850: ribose ABC transporter ATP-binding protein [K23537]
BLA33_03215: phosphate ABC transporter substrate-binding protein [K02040]
BLA33_03210: phosphate ABC transporter permease subunit PstC [K02037]
BLA33_03205: phosphate ABC transporter, permease protein PstA [K02038]
BLA33_03200: phosphate ABC transporter ATP-binding protein [K02036; EC 7.3.2.1]
BLA33_05420: ABC transporter substrate-binding protein [K15580]
BLA33_04410: ABC transporter substrate-binding protein [K15580]
BLA33_02660: ABC transporter substrate-binding protein [K15580]
BLA33_02665: ABC transporter substrate-binding protein [K15580]
BLA33_02670: ABC transporter substrate-binding protein [K15580]
BLA33_02655: ABC transporter [K15581]
BLA33_02650: peptide ABC transporter permease [K15582]
BLA33_02645: dipeptide/oligopeptide/nickel ABC transporter ATP-binding protein [K15583]
BLA33_02640: dipeptide/oligopeptide/nickel ABC transporter ATP-binding protein [K10823]
BLA33_03880: ABC transporter permease [K09808]
BLA33_03890: permease [K09808]
BLA33_03885: ABC transporter ATP-binding protein [K09810; EC 7.6.2.-]
BLA33_00185: hypothetical protein [K07091]
BLA33_00180: permease [K11720]
BLA33_01930: LPS export ABC transporter ATP-binding protein [K06861; EC 7.5.2.5]

Name of this pathway: ABC transporters - Borreliella garinii CIP 103362
KEGG pathway bgc02010
Class: Environmental Information Processing > Membrane transport
